Organism: Bifidobacterium apousia. Proteins placed by automatic annotation (unreviewed entries).

Sub-pathway: nicotinate D-ribonucleotide from nicotinate
Step 1 of 1: nicotinate phosphoribosyltransferase (EC 6.3.4.21). Genes: FPK30_03630 (A0A556R3J1)
  5-phospho-alpha-D-ribose 1-diphosphate + nicotinate + ATP + H2O = nicotinate beta-D-ribonucleotide + ADP + phosphate + diphosphate [RHEA:36163]

Sub-pathway: deamido-NAD(+) from nicotinate D-ribonucleotide
Step 1 of 1: nicotinate-nucleotide adenylyltransferase (EC 2.7.7.18). Genes: nadD (FPK30_07985, A0A556R185)
  nicotinate beta-D-ribonucleotide + ATP + H(+) = deamido-NAD(+) + diphosphate [RHEA:22860]

Sub-pathway: NAD(+) from deamido-NAD(+) (L-Gln route)
Step 1 of 1: NAD(+) synthase (glutamine-hydrolyzing) (EC 6.3.5.1). Genes: nadE (FPK30_07895, A0A556R141)
  deamido-NAD(+) + L-glutamine + ATP + H2O = L-glutamate + AMP + diphosphate + NAD(+) + H(+) [RHEA:24384]

Pathway: NAD(+) biosynthesis (cofactor biosynthesis) in Bifidobacterium apousia.
